Pathway: Drug metabolism - cytochrome P450 - Eulemur rufifrons (Bennett's brown lemur)
KEGG pathway eruf00982
Organism: Eulemur rufifrons (Bennett's brown lemur) (Eukaryotes > Animals > Mammals > Primates)
Projected from a reference pathway through KEGG orthologs, so not all of it need apply to this organism.
Only part of this genome's gene assignments is listed here.
Class: Metabolism > Xenobiotics biodegradation and metabolism

Reactions:
Morphine (BAN) => Morphine-3-glucuronide. Morphine + UDP-glucuronate <=> Morphine-3-glucuronide + UDP (R08262, EC 2.4.1.17). Catalysed by glucuronosyltransferase: 138374863, 138381535, 138381551, 138381556, 138383295.
Morphine (BAN) => Morphine-6-glucuronide. Morphine + UDP-glucuronate <=> Morphine-6-glucuronide + UDP (R08263, EC 2.4.1.17). Catalysed by glucuronosyltransferase: 138374863, 138381535, 138381551, 138381556, 138383295.
Codeine (USP) => Codeine-6-glucuronide. UDP-glucuronate + Codeine <=> UDP + Codeine-6-glucuronide (R08261, EC 2.4.1.17). Catalysed by glucuronosyltransferase: 138374863, 138381535, 138381551, 138381556, 138383295.
Cyclophosphamide (INN) => 4-Hydroxycyclophosphamide. Cyclophosphamide + NADPH + H+ + Oxygen <=> 4-Hydroxycyclophosphamide + NADP+ + H2O (R08275, EC 1.14.14.-). Catalysed by cytochrome P450 family 2 subfamily B6: 138374640.
Aldophosphamide => 4-Glutathionyl cyclophosphamide. Aldophosphamide + Glutathione <=> 4-Glutathionyl cyclophosphamide + H2O (R08280, EC 2.5.1.18). Catalysed by prostaglandin-H2 D-isomerase / glutathione transferase: HPGDS (138394004); glutathione S-transferase kappa 1: GSTK1 (138377044).
Aldophosphamide => Alcophosphamide. Aldophosphamide + NADH + H+ <=> Alcophosphamide + NAD+ (R08281, EC 1.1.1.1). Catalysed by S-(hydroxymethyl)glutathione dehydrogenase / alcohol dehydrogenase: ADH5 (138393864); alcohol dehydrogenase 4: ADH4 (138393869).
Aldophosphamide => Carboxyphosphamide. Aldophosphamide + NAD+ + H2O <=> Carboxyphosphamide + NADH + H+ (R08282, EC 1.2.1.5). Catalysed by aldehyde dehydrogenase (NAD(P)+): ALDH3B1 (138384672), 138384673, ALDH3A1 (138392023).
Aldophosphamide => Carboxyphosphamide. Aldophosphamide + NADP+ + H2O <=> Carboxyphosphamide + NADPH + H+ (R08283, EC 1.2.1.5). Catalysed by aldehyde dehydrogenase (NAD(P)+): ALDH3B1, 138384673, ALDH3A1.
Ifosfamide (JAN/USP/INN) => 4-Hydroxyifosfamide. Ifosfamide + NADPH + H+ + Oxygen <=> 4-Hydroxyifosfamide + NADP+ + H2O (R08285, EC 1.14.14.-). Catalysed by cytochrome P450 family 2 subfamily B6: 138374640.
Ifosfamide <=> Dechloroethylcyclophosphamide + Chloroacetaldehyde (R08286, EC 1.14.14.-). Catalysed by cytochrome P450 family 2 subfamily B6: 138374640.
Ifosfamide <=> 2-Dechloroethylifosfamide + Chloroacetaldehyde (R08287, EC 1.14.14.-). Catalysed by cytochrome P450 family 2 subfamily B6: 138374640.
Lidocaine (JP19/USP/INN) => Monoethylglycinexylidide. Lidocaine <=> Monoethylglycinexylidide (R08293, EC 1.14.14.1). Catalysed by cytochrome P450 family 1 subfamily A2: CYP1A2 (138391814).
Lidocaine (JP19/USP/INN) => 3-Hydroxylidocaine. Lidocaine + NADPH + Oxygen + H+ <=> 3-Hydroxylidocaine + NADP+ + H2O (R08294, EC 1.14.14.1). Catalysed by cytochrome P450 family 1 subfamily A2: CYP1A2.
Felbamate (USPINN) => p-Hydroxyfelbamate. Felbamate + NADPH + H+ + Oxygen <=> p-Hydroxyfelbamate + NADP+ + H2O (R08303, EC 1.14.14.-). Catalysed by cytochrome P450 family 2 subfamily E1: CYP2E1 (138376314).
Felbamate (USPINN) => 2-Hydroxyfelbamate. Felbamate + NADPH + H+ + Oxygen <=> 2-Hydroxyfelbamate + NADP+ + H2O (R08304, EC 1.14.14.-). Catalysed by cytochrome P450 family 2 subfamily E1: CYP2E1.
2-Phenyl-1,3-propanediol monocarbamate => 3-Carbamoyl-2-phenylpropionaldehyde. 2-Phenyl-1,3-propanediol monocarbamate + NAD+ <=> 3-Carbamoyl-2-phenylpropionaldehyde + NADH + H+ (R08306, EC 1.1.1.1). Catalysed by S-(hydroxymethyl)glutathione dehydrogenase / alcohol dehydrogenase: ADH5; alcohol dehydrogenase 4: ADH4.
3-Carbamoyl-2-phenylpropionaldehyde => 3-Carbamoyl-2-phenylpropionic acid. 3-Carbamoyl-2-phenylpropionaldehyde + NAD+ + H2O <=> 3-Carbamoyl-2-phenylpropionic acid + NADH + H+ (R08307, EC 1.2.1.5). Catalysed by aldehyde dehydrogenase (NAD(P)+): ALDH3B1, 138384673, ALDH3A1.
4-Hydroxy-5-phenyltetrahydro-1,3-oxazin-2-one => 5-Phenyl-1,3-oxazinane-2,4-dione. 4-Hydroxy-5-phenyltetrahydro-1,3-oxazin-2-one + NAD+ <=> 5-Phenyl-1,3-oxazinane-2,4-dione + NADH + H+ (R08310, EC 1.1.1.1). Catalysed by S-(hydroxymethyl)glutathione dehydrogenase / alcohol dehydrogenase: ADH5; alcohol dehydrogenase 4: ADH4.
Carbamazepine (JP19/USP/INN) => 3-Hydroxycarbamazepine. Carbamazepine + NADPH + H+ + Oxygen <=> 3-Hydroxycarbamazepine + NADP+ + H2O (R08313, EC 1.14.14.-). Catalysed by cytochrome P450 family 2 subfamily B6: 138374640.
Valproic acid <=> 2-n-Propyl-4-pentenoic acid (R08324, EC 1.14.14.-). Catalysed by cytochrome P450 family 2 subfamily B6: 138374640.
Valproic acid => 4-Hydroxyvalproic acid. Valproic acid + NADPH + H+ + Oxygen <=> 4-Hydroxyvalproic acid + NADP+ + H2O (R08325, EC 1.14.14.-). Catalysed by cytochrome P450 family 2 subfamily B6: 138374640.
Valproic acid => 5-Hydroxyvalproic acid. Valproic acid + NADPH + H+ + Oxygen <=> 5-Hydroxyvalproic acid + NADP+ + H2O (R08326, EC 1.14.14.-). Catalysed by cytochrome P450 family 2 subfamily B6: 138374640.
Didemethylcitalopram => Citalopram aldehyde. Didemethylcitalopram + H2O + Oxygen <=> Citalopram aldehyde + Ammonia + Hydrogen peroxide (R08348, EC 1.4.3.4). Catalysed by monoamine oxidase: MAOA (138378714), MAOB (138378730).
Demethylcitalopram => Citalopram aldehyde. Demethylcitalopram + Oxygen + H2O <=> Citalopram aldehyde + Methylamine + Hydrogen peroxide (R08347, EC 1.4.3.4). Catalysed by monoamine oxidase: MAOA, MAOB.
Citalopram (USP/INN) => Citalopram aldehyde. Citalopram + Oxygen + H2O <=> Citalopram aldehyde + Dimethylamine + Hydrogen peroxide (R08346, EC 1.4.3.4). Catalysed by monoamine oxidase: MAOA, MAOB.
